L-histidine biosynthesis

Organism: Oryza meridionalis
Source: OmeridionalisCyc enzyme list, placed on PMN pathways by enzyme name (computationally predicted pathway/genome database)

Identifier: HISTSYN-PWY
Pathway class: L-histidine Biosynthesis
Linked pathways: 5-amino-1-(5-phospho-D-ribosyl)imidazole-4-carboxamide -> Inosine-5'-phosphate Biosynthesis; 5-phospho-α-D-ribose 1-diphosphate -> PRPP biosynthesis
Evidence in the reference record: experimental

Summary (from the reference record of this pathway):
The pathway in plants is essentially the same as that operating in microorganisms. However, there are a few noteworthy differences between the plant enzymes and the microbial enzymes: 1) the second and third steps are catalyzed by a single bifunctional enzyme in plants. 2) the fifth step, conversion of phosphoribulosylformimino-AICAR-phosphate (BBM III) to D-erythro-1-(imidazol-4-yl)-glycerol 3-phosphate (IGP) and 5-amino-1-(5-phospho-D-ribosyl)imidazole-4-carboxamide (AICAR), requires two catalytic functions, including the transfer of an amide from L-glutamine, and a cyclization reaction. In prokaryotes, these two catalytic activities are encoded by two genes whose proteins form a complex. In yeast and plants, this conversion is catalyzed by a bifunctional enzyme. 3) like the yeast enzyme but unlike the E. coli enzyme, the plant imidazoleglycerol-phosphate dehydratase is a monofunctional enzyme lacking the histidinol phosphatase activity. In all organisms operating the pathway, the enzyme catalyzing the first step is feedback-inhibited by L-histidine. In plants, the entire pathway is located inside the chloroplast. Plant histidine biosynthesis has been recently reviewed in [PMID 16547652]. The overall level of histidine present in Arabidopsis plants seems to be controlled by the activity of the first enzyme in the pathway because overexpression of either AT1G58080 or AT1G09795 increases the total free histidine content measured in the rosette leaves of Arabidopsis plants. Meanwhile, overexpression of seven downstream genes in the pathway fails to increase the histidine levels [PMID 19486323].

Reactions in order:
1. ATP + 5-phospho-α-D-ribose 1-diphosphate <=> 1-(5-phospho-β-D-ribosyl)-ATP + diphosphate (EC 2.4.2.17; ATPPHOSPHORIBOSYLTRANS-RXN)
   enzyme: ATP phosphoribosyltransferase, encoded by OMERI03G02550
2. 1-(5-phospho-β-D-ribosyl)-ATP + H2O => 1-(5-phospho-β-D-ribosyl)-AMP + diphosphate + H+ (EC 3.6.1.31; HISTPRATPHYD-RXN)
   enzyme: phosphoribosyl-ATP pyrophosphatase, encoded by OMERI01G11060, OMERI01G11080
3. 1-(5-phospho-β-D-ribosyl)-AMP + H2O => 1-(5-phospho-β-D-ribosyl)-5-[(5-phosphoribosylamino)methylideneamino]imidazole-4-carboxamide (EC 3.5.4.19; HISTCYCLOHYD-RXN)
   enzyme: phosphoribosyl-AMP cyclohydrolase, encoded by OMERI01G11060, OMERI01G11080
4. 1-(5-phospho-β-D-ribosyl)-5-[(5-phosphoribosylamino)methylideneamino]imidazole-4-carboxamide => phosphoribulosylformimino-AICAR-phosphate (EC 5.3.1.16; PRIBFAICARPISOM-RXN)
   no enzyme is linked to this step in the database
5. phosphoribulosylformimino-AICAR-phosphate + L-glutamine => H+ + L-glutamate + D-erythro-1-(imidazol-4-yl)-glycerol 3-phosphate + 5-amino-1-(5-phospho-D-ribosyl)imidazole-4-carboxamide (EC 4.3.2.10; GLUTAMIDOTRANS-RXN)
   enzyme: imidazole glycerol phosphate synthase, encoded by OMERI03G10350
6. D-erythro-1-(imidazol-4-yl)-glycerol 3-phosphate => 3-(imidazol-4-yl)-2-oxopropyl phosphate + H2O (EC 4.2.1.19; IMIDPHOSDEHYD-RXN)
   enzyme: imidazoleglycerol-phosphate dehydratase, encoded by OMERI04G21050, OMERI04G21070
7. 3-(imidazol-4-yl)-2-oxopropyl phosphate + L-glutamate <=> L-histidinol phosphate + 2-oxoglutarate (EC 2.6.1.9; HISTAMINOTRANS-RXN)
   enzyme: histidinol-phosphate aminotransferase, encoded by OMERI02G28590
8. L-histidinol phosphate + H2O => histidinol + phosphate (EC 3.1.3.15; HISTIDPHOS-RXN; location: periplasm (sensu Gram-negative Bacteria), cytosol)
   enzyme: histidinol-phosphatase, encoded by OMERI07G03900, OMERI09G04360
9. histidinol + NAD+ <=> H+ + histidinal + NADH (EC 1.1.1.23; HISTOLDEHYD-RXN)
   enzyme: histidinol dehydrogenase, encoded by OMERI01G08390
10. histidinal + NAD+ + H2O => 2 H+ + L-histidine + NADH (EC 1.1.1.23; HISTALDEHYD-RXN)
   enzyme: histidinal dehydrogenase, encoded by OMERI01G08390

Genes (10): OMERI03G02550, OMERI01G11060, OMERI01G11080, OMERI03G10350, OMERI04G21050, OMERI04G21070, OMERI02G28590, OMERI07G03900, OMERI09G04360, OMERI01G08390
